Ankrd33
Organism: Rattus norvegicus (translated from human by orthology)
Evidence: text mining, prediction, high-throughput screens or automatic expansion of pathway diagrams; not curated as such by hand
Identifier: M0R7C6

Text-mined or predicted regulation:
Transcription factors without a cited paper, each regulates transcription of Ankrd33: A0A8I5ZMQ8, Egr1, Esr1, Ets1, Fos, Gata2, Hnf4a, Prdm14, Tfap2c, Zfp263 [PAZAR, DoRothEA confidence D]; Hinfp, Irf9, Zfp644 [ReMap, DoRothEA confidence D]